Tetrahydrofolate biosynthesis in Enterococcus caccae ATCC BAA-1240

Class: Cofactor biosynthesis. Proteins placed by automatic annotation (unreviewed entries).

Sub-pathway: 2-amino-4-hydroxy-6-hydroxymethyl-7,8-dihydropteridine diphosphate from 7,8-dihydroneopterin triphosphate
Step 3 of 4: dihydroneopterin aldolase (EC 4.1.2.25). Genes: UC7_01277 (R3WXX3)
  7,8-dihydroneopterin = 6-hydroxymethyl-7,8-dihydropterin + glycolaldehyde [RHEA:10540]
Step 4 of 4: 2-amino-4-hydroxy-6-hydroxymethyldihydropteridine diphosphokinase (EC 2.7.6.3). Genes: UC7_01278 (R3WFH7)
  6-hydroxymethyl-7,8-dihydropterin + ATP = (7,8-dihydropterin-6-yl)methyl diphosphate + AMP + H(+) [RHEA:11412]

Sub-pathway: 7,8-dihydrofolate from 2-amino-4-hydroxy-6-hydroxymethyl-7,8-dihydropteridine diphosphate and 4-aminobenzoate
Step 1 of 2: dihydropteroate synthase (EC 2.5.1.15). Genes: UC7_01281 (R3TYD3)
  (7,8-dihydropterin-6-yl)methyl diphosphate + 4-aminobenzoate = 7,8-dihydropteroate + diphosphate [RHEA:19949]

Sub-pathway: 5,6,7,8-tetrahydrofolate from 7,8-dihydrofolate
Step 1 of 1: dihydrofolate reductase (EC 1.5.1.3). Genes: UC7_02389 (R3WR89)
  (6S)-5,6,7,8-tetrahydrofolate + NADP(+) = 7,8-dihydrofolate + NADPH + H(+) [RHEA:15009]
